Nicotinate and nicotinamide metabolism in Collimonas fungivorans (strain Ter331)
Subsystem of Path2Models BMID000000142025, a genome-scale metabolic model of Collimonas fungivorans (strain Ter331). It holds 21 reactions and 29 genes.
The model assigns no subsystems; reactions are grouped by the KEGG pathway of their KEGG reaction, so a group may be only a fragment of its pathway. Arrows are two-way because the pipeline did not curate directions.

reaction | equation | compartment | EC | gene rule | PMID
MNXR55085_i: L-aspartate:oxygen oxidoreductase | H(+) + hydrogen peroxide + Iminoaspartate ⇌ dioxygen + L-aspartate(1-) | intracellular | 1.4.3.16 | CFU_1386 or MetaCyc_GJNH_1393_MONOMER | -
MNXR60407_i: L-aspartate:NADP+ oxidoreductase (deaminating) | H(+) + H(+) + Iminoaspartate + NADPH ⇌ L-aspartate(1-) + NADP(+) | intracellular | 1.4.1.21 | CFU_1386 | -
MNXR55081_i: L-aspartate:NAD+ oxidoreductase (deaminating) | H(+) + H(+) + NADH(2-) + Iminoaspartate ⇌ L-aspartate(1-) + NAD(+) | intracellular | 1.4.1.21 | CFU_1386 | -
MNXR33034_i: Deamido-NAD+:L-glutamine amido-ligase (AMP-forming) | H2O + ATP + deamido-NAD(2-) + L-glutamine zwitterion ⇌ H(+) + diphosphate(3-) + AMP + NAD(+) + L-glutamate | intracellular | 6.3.1.5, 6.3.5.1 | CFU_2752 or MetaCyc_GJNH_2771_MONOMER | -
MNXR3827_i: ATP:nicotinamide-nucleotide adenylyltransferase | H(+) + ATP + beta-nicotinamide D-ribonucleotide ⇌ diphosphate(3-) + NAD(+) | intracellular | 2.7.7.1, 2.7.7.18 | CFU_1050 | -
MNXR3771_i: NADPH:NAD+ oxidoreductase | NADPH + NAD(+) ⇌ NADH(2-) + NADP(+) | intracellular | 1.6.1.1, 1.6.1.2 | CFU_3632 or CFU_3633 or CFU_3635 or MetaCyc_GJNH_3662_MONOMER or MetaCyc_GJNH_3663_MONOMER or MetaCyc_GJNH_3665_MONOMER | -
MNXR3759_i: ATP:NAD+ 2'-phosphotransferase | H(+) + NADP(+) + ADP ⇌ ATP + NAD(+) | intracellular | 2.7.1.23 | CFU_3632 or CFU_3633 or CFU_3635 | -
MNXR3769_i: deamido-NAD+:ammonia ligase (AMP-forming) | H(+) + diphosphate(3-) + AMP + NAD(+) ⇌ NH4(+) + ATP + deamido-NAD(2-) | intracellular | 6.3.1.5, 6.3.5.1 | CFU_2752 or MetaCyc_GJNH_2771_MONOMER | -
MNXR3836_i: ATP:nicotinamide-nucleotide adenylyltransferase | H(+) + nicotinate beta-D-ribonucleotide + ATP ⇌ diphosphate(3-) + deamido-NAD(2-) | intracellular | 2.7.7.1, 2.7.7.18 | CFU_1050 or MetaCyc_GJNH_1056_MONOMER | -
MNXR55770_i: Nicotinate-nucleotide:pyrophosphate phosphoribosyltransferase (carboxylating) | 2 H(+) + 5-phosphoribosyl diphosphate + quinolinate(2-) ⇌ diphosphate(3-) + CO(2) + nicotinate beta-D-ribonucleotide | intracellular | 2.4.2.19 | CFU_1382 or CFU_4303 or MetaCyc_GJNH_1389_MONOMER or MetaCyc_GJNH_4346_MONOMER | -
MNXR3870_i: Nicotinate D-ribonucleotide phosphohydrolase | nicotinate beta-D-ribonucleotide + H2O ⇌ beta-D-ribosylnicotinate + phosphate | intracellular | 3.1.3.5 | CFU_0848 or CFU_1906 or CFU_4086 | -
MNXR55749_i: Nicotinate D-ribonucleotide:diphosphate phosphoribosyltransferase | H(+) + nicotinate + 5-phosphoribosyl diphosphate ⇌ diphosphate(3-) + nicotinate beta-D-ribonucleotide | intracellular | 2.4.2.11 | CFU_3057 or MetaCyc_GJNH_3079_MONOMER | -
MNXR3828_i: Nicotinamide-D-ribonucleotide amidohydrolase | H2O + beta-nicotinamide D-ribonucleotide ⇌ NH4(+) + nicotinate beta-D-ribonucleotide | intracellular | 3.5.1.42 | MetaCyc_GJNH_3729_MONOMER | -
MNXR3835_i: Nicotinamide amidohydrolase | H2O + nicotinamide ⇌ NH4(+) + nicotinate | intracellular | 3.5.1.19 | MetaCyc_GJNH_110_MONOMER | -
MNXR3745_i: NAD+ phosphohydrolase | H2O + NAD(+) ⇌ 2 H(+) + AMP + beta-nicotinamide D-ribonucleotide | intracellular | 3.6.1.22, 3.6.1.9, 6.5.1.2 | MetaCyc_GJNH_3027_MONOMER | -
MNXR15016_i: Nicotinamide ribonucleotide phosphohydrolase | H2O + beta-nicotinamide D-ribonucleotide ⇌ beta-nicotinamide D-riboside + phosphate | intracellular | 3.1.3.5 | CFU_0848 or CFU_1906 or CFU_4086 or MetaCyc_GJNH_854_MONOMER or MetaCyc_GJNH_4127_MONOMER | -
MNXR56074_i: N-ribosylnicotinamide ribohydrolase | H(+) + nicotinamide + beta-D-ribose ⇌ beta-nicotinamide D-riboside + H2O | intracellular | 3.2.2.1, 3.2.2.3 | CFU_2907 | -
MNXR55768_i: Nicotinamide D-ribonucleotide phosphoribohydrolase | H2O + beta-nicotinamide D-ribonucleotide ⇌ H(+) + nicotinamide + D-ribose 5-phosphate | intracellular | 3.2.2.14 | - | -
MNXR3760_i: NAD nucleosidase, mitochondrial | H2O + NAD(+) ⇌ H(+) + nicotinamide + ADP-D-ribose | intracellular | 3.2.2.5, 3.2.2.6, 3.5.1.- | - | -
MNXR3767_i: NADP+ 2'-phosphohydrolase | H2O + NADP(+) ⇌ NAD(+) + phosphate | intracellular | 3.1.3.- | - | -
MNXR55871_i: glycerone phosphate:iminosuccinate alkyltransferase (cyclizing) | Iminoaspartate + glycerone phosphate ⇌ 2 H2O + quinolinate(2-) + phosphate | intracellular | 2.5.1.72 | CFU_1381 or MetaCyc_GJNH_1388_MONOMER | -

Genes: CFU_1386, MetaCyc_GJNH_1393_MONOMER, CFU_1381, MetaCyc_GJNH_1388_MONOMER, CFU_1382, CFU_4303, MetaCyc_GJNH_1389_MONOMER, MetaCyc_GJNH_4346_MONOMER, CFU_0848, CFU_1906, CFU_4086, CFU_1050, MetaCyc_GJNH_1056_MONOMER, CFU_2752, MetaCyc_GJNH_2771_MONOMER, CFU_3057, MetaCyc_GJNH_3079_MONOMER, MetaCyc_GJNH_854_MONOMER, MetaCyc_GJNH_4127_MONOMER, CFU_2907, CFU_3632, CFU_3633, CFU_3635, MetaCyc_GJNH_3662_MONOMER, MetaCyc_GJNH_3663_MONOMER, MetaCyc_GJNH_3665_MONOMER, MetaCyc_GJNH_3027_MONOMER, MetaCyc_GJNH_110_MONOMER, MetaCyc_GJNH_3729_MONOMER